Organism: Homo sapiens
Category: Metabolic

## Description
15-Methylheptadecanoylcarnitine is an acylcarnitine. The general role of acylcarnitines is to transport acyl-groups, organic acids and fatty acids, from the cytoplasm into the mitochondria so that they can be broken down to produce energy. As part of this process, 15-methylheptadecanoic acid is first transported into the cell via the long-chain fatty acid transport protein 1 (FATP1). Once inside the cell it undergoes a reaction to form an acyl-CoA derivative called 15-methylheptadecanoyl-CoA. This reaction is facilitated by the long-chain fatty-acid CoA ligase 1 protein, which adds a CoA moiety to appropriate acyl groups. Many acyl-CoA groups will then further react with other zwitterionic compounds such as carnitine (to form acylcarnitines) and amino acids (to form acyl amides). The carnitine needed to form acylcarnitines inside the cell is transported into the cell by the organic cation/carnitine transporter 2. In forming an acylcarnitine derivative, 15-methylheptadecanoyl-CoA reacts with L-carnitine to form 15-methylheptadecanoylcarnitine. This reaction is catalyzed by carnitine O-palmitoyltransferase. This enzyme resides in the mitochondrial outer membrane. While this reaction takes place, the 15-methylheptadecanoylcarnitine is moved into the mitochondrial intermembrane space. Following the reaction, the newly synthesized acylcarnitine is transported into the mitochondrial matrix by a mitochondrial carnitine/acylcarnitine carrier protein found in the mitochondrial inner membrane. Once in the matrix, 15-methylheptadecanoylcarnitine can react with the carnitine O-palmitoyltransferase 2 enzyme found in the mitochondrial inner membrane to once again form 15-methylheptadecanoyl-CoA and L-carnitine. 15-Methylheptadecanoyl-CoA then enters into the mitochondrial beta-oxidation pathway to form aceytl-CoA. Acetyl-CoA can go on to enter the TCA cycle, or it can react with L-carnitine to form L-acetylcarnitine in a reaction catalyzed by Carnitine O-acetyltransferase. This reaction can occur in both directions, and L-acetylcarnitine and CoA can react to form acetyl-CoA and L-carnitine in certain circumstances. Finally, acetyl-CoA in the cytosol can be catalyzed by acetyl-CoA carboxylase 1 to form malonyl-CoA, which inhibits the action of carnitine O-palmitoyltransferase 1, thereby preventing 15-methylheptadecanoylcarnitine from forming and thereby preventing it from being transported into the mitochondria.

## Reactions among these elements
1. Malonyl-CoA => Acetyl-CoA + Carbon dioxide; catalyst: Malonyl-CoA decarboxylase, mitochondrial (MLYCD)
2. Acetyl-CoA + L-Carnitine <=> L-Acetylcarnitine + Coenzyme A; catalyst: Carnitine O-acetyltransferase (CRAT)
3. L-Acetylcarnitine + L-Carnitine => Acetyl-CoA + Coenzyme A; catalyst: Carnitine O-acetyltransferase (CRAT)
4. Acetyl-CoA => Malonyl-CoA; catalyst: Acetyl-CoA carboxylase 1 (ACACA)

## Proteins
Carnitine O-palmitoyltransferase 1, liver isoform (CPT1A, P50416); Long-chain fatty acid transport protein 1 (SLC27A1, Q6PCB7); Mitochondrial carnitine/acylcarnitine carrier protein (SLC25A20, O43772); Long-chain-fatty-acid--CoA ligase 1 (ACSL1, P33121); Acetyl-CoA carboxylase 1 (ACACA, Q13085); Malonyl-CoA decarboxylase, mitochondrial (MLYCD, O95822); Carnitine O-palmitoyltransferase 2, mitochondrial (CPT2, P23786); Carnitine O-acetyltransferase (CRAT, P43155); Transporter

## Genes in the diagram
SLC22A5

## Compounds and other labels in the diagram
Acetyl-CoA; Adenosine monophosphate; Adenosine triphosphate; Biotin; Carbon dioxide; Coenzyme A; Fatty Acids; L-Acetylcarnitine; L-Carnitine; Magnesium; Malonyl-CoA; Manganese; Pyrophosphate

## References
PMID 1607358, PMID 8584017, PMID 14702039, PMID 12189492, PMID 7892212

Pathway: Acylcarnitine 15-Methylheptadecanoylcarnitine (SMP0123666, PW125122)